# Ascorbate and aldarate metabolism - Paraconexibacter sp. AEG42_29
KEGG pathway parq00053
Organism: Paraconexibacter sp. AEG42_29 (Prokaryotes > Bacteria > Actinomycetota > Paraconexibacter)
The steps and any description are KEGG's general ones. This genome's genes are matched to them by orthology.
Only part of this genome's gene assignments is listed here.
Class: Metabolism > Carbohydrate metabolism

Reactions
* UDP-glucose => UDP-glucuronate. UDP-glucose + H2O + 2 NAD+ <=> UDP-glucuronate + 2 NADH + 2 H+ (R00286, EC 1.1.1.22). Catalysed by UDPglucose 6-dehydrogenase: tuaD (DSM112329_01606).
* beta-D-Glucuronoside => D-Glucuronate. H2O + beta-D-Glucuronoside <=> D-Glucuronate + Alcohol (R01478, EC 3.2.1.31). Catalysed by beta-glucuronidase: uidA (DSM112329_05235).
* D-Glucuronolactone <=> D-Glucarate. D-Glucuronolactone + NAD+ + 2 H2O <=> D-Glucarate + NADH + H+ (R02957, EC 1.2.1.3). Catalysed by aldehyde dehydrogenase (NAD+): ald_2 (DSM112329_00932).
* 2,5-Dioxopentanoate <=> 2-Oxoglutarate. 2,5-Dioxopentanoate + NADP+ + H2O <=> 2-Oxoglutarate + NADPH + H+ (R00264, EC 1.2.1.3). Catalysed by aldehyde dehydrogenase (NAD+): ald_2.
